# Solute transport > carrier-mediated transport > BART superfamily

Organism: Olea europaea
Source: MapMan bin assignment (PLAZA 5.0)

Solute transport > carrier-mediated transport > BART superfamily > BASS family (8):
Oeu010038.1, Oeu018253.4, Oeu026579.1, Oeu048663.1, Oeu049584.1, Oeu049585.1, Oeu057828.1, Oeu064607.2

Solute transport > carrier-mediated transport > BART superfamily > AEC family (31):
Oeu045863.1, Oeu033338.2, Oeu010316.1, Oeu027182.2, Oeu024980.1, Oeu026926.1, Oeu062054.1, Oeu012543.1, Oeu010317.1, Oeu044336.1, Oeu031770.1, Oeu061236.1, Oeu035762.1, Oeu005207.1, Oeu053876.1, Oeu057504.1, Oeu034302.1, Oeu012648.1, Oeu022832.3, Oeu012455.1, Oeu062055.1, Oeu064729.3, Oeu005211.1, Oeu005212.1, Oeu047426.1,
Oeu003385.2, Oeu015087.1, Oeu025207.1, Oeu046002.2, Oeu032541.1, Oeu012649.1

Identifier: 24.2.5
Parent bin: Solute transport > carrier-mediated transport
Child terms with annotated genes: Solute transport > carrier-mediated transport > BART superfamily > BASS family (8); Solute transport > carrier-mediated transport > BART superfamily > AEC family (31)
